Sphingolipid metabolism in Horornis vulcanius

Class: Lipid metabolism. Proteins placed by automatic annotation (unreviewed entries).

Member: ceramidase (EC 3.5.1.23). Genes: Acer1 (HORVUL_R07550, A0A7L3MT66)
  an N-acylsphing-4-enine + H2O = sphing-4-enine + a fatty acid [RHEA:20856]
  N-(9Z-octadecenoyl)-sphing-4-enine + H2O = sphing-4-enine + (9Z)-octadecenoate [RHEA:41299]
  an N-acylsphinganine + H2O = sphinganine + a fatty acid [RHEA:33551]
Member. Genes: Cers3 (HORVUL_R00367, A0A7L3M485), Cers5 (HORVUL_R05001, A0A7L3MIJ2), Cers2 (HORVUL_R09215, A0A7L3MSZ4)
  sphinganine + octadecanoyl-CoA = N-(octadecanoyl)-sphinganine + CoA + H(+) [RHEA:36547]
Member. Genes: Ugcg (HORVUL_R03618, A0A7L3M5U9)
  N-(9Z-octadecenoyl)-sphing-4-enine + UDP-alpha-D-xylose = beta-D-xylosyl-(1<->1')-N-(9Z-octadecenoyl)-sphing-4-enine + UDP + H(+) [RHEA:70247]
  UDP-alpha-D-xylose + an N-acylsphing-4-enine = a beta-D-xylosyl-(1<->1')-N-acylsphing-4-enine + UDP + H(+) [RHEA:70243]
Other members. Genes: Sptssb_1 (HORVUL_R06167, A0A7L3M8W6), Sptssb_0 (HORVUL_R03309, A0A7L3M944)
